Sterol biosynthesis

Organism: Amborella trichopoda
Source: Plant Reactome R-ATR-1119370; GO: sterol biosynthetic process (GO:0016126)

Inferred computationally, by protein orthology, from the curated rice pathway; names of forms and residue numbers follow that pathway's proteins.

Part of: Secondary metabolism

Steps, following the curated links (steps without a link are placed after those that make their inputs):

Step 1. (4alpha)-methyl-(5alpha)-ergosta-8,14,24(28)-trien-3beta-ol+NADPH->4alpha-methylfecosterol+NADP+
Inputs: (4alpha)-methyl-(5alpha)-ergosta-8,14,24(28)-trien-3beta-ol + NADPH
Outputs: 4alpha-methylfecosterol + NADP+
Compartment: cytosol
Catalyst: FK, Delta14-sterol reductase activity (EC 1.3.1.70)
Followed by: step 2

Step 2. 4alpha-methylfecosterol->24-methylenelophenol
Inputs: 4alpha-methylfecosterol
Outputs: 24-methylenelophenol
Compartment: cytosol
Catalyst: HYD1, cholestenol delta-isomerase activity (EC 5.3.3.5)
Where:
  24-methylenelophenol = 24-methylidenelophenol
Followed by: step 3

Step 3. 24-methylenesterol C-methyltransferase
Inputs: 24-methylenelophenol + AdoMet
Outputs: 24-ethylidenelophenol + AdoHcy
Compartment: cytosol
Catalyst: SMT3, 24-methylenesterol C-methyltransferase activity (EC 2.1.1.143)
Where:
  AdoMet = S-adenosyl-L-methionine zwitterion
  24-ethylidenelophenol = (Z)-24-ethylidenelophenol
  AdoHcy = S-adenosyl-L-homocysteine zwitterion

Step 4. Farnesyl-diphosphate farnesyltransferase
Inputs: FAPP
Outputs: PPi + PSQPP
Compartment: cytosol
Catalyst: LOC18431444, obsolete farnesyl-diphosphate farnesyltransferase activity (EC 2.5.1.21)
Where:
  FAPP = 2-trans,6-trans-farnesyl diphosphate(3-)
  PSQPP = presqualene diphosphate
Followed by: step 5

Step 5. presqualene diphosphate+NAD(P)H->squalene+NAD(P)++diphosphate
Inputs: PSQPP + NAD(P)H
Outputs: SQNE + NAD(P)+ + PPi
Compartment: cytosol
Catalyst: LOC18431444, obsolete farnesyl-diphosphate farnesyltransferase activity (EC 2.5.1.21)
Where:
  NAD(P)H = any of NADH, NADPH
  SQNE = squalene
  NAD(P)+ = any of NAD+, NADP+

Step 6. S-adenosyl-L-methionine+cycloartenol->S-adenosyl-L-homocysteine+24-methylenecycloartenol
Inputs: AdoMet + cycloartenol
Outputs: AdoHcy + 24-methylenecycloartenol
Compartment: cytosol
Catalyst: Homologues of cycloartenol-C-24-methyltransferase 1 (LOC_OS07G10600.1), sterol 24-C-methyltransferase activity (EC 2.1.1.41)
Where:
  Homologues of cycloartenol-C-24-methyltransferase 1 (LOC_OS07G10600.1) = any of LOC18428921, LOC18428920, LOC18428922

Step 7. 5-dehydro episterol+NADPH->24-methylenecholesterol+NADP+
Inputs: 5-dehydro episterol + NADPH
Outputs: 24-methylenecholesterol + NADP+
Compartment: cytosol
Catalyst: DWF5, 7-dehydrocholesterol reductase activity (EC 1.3.1.21)

Participating genes (8): DWF5, FK, HYD1, LOC18428920, LOC18428921, LOC18428922, LOC18431444, SMT3